Tetrahydrofolate interconversion in Fervidobacterium nodosum Rt17-B1

Class: One-carbon metabolism. Proteins placed by automatic annotation (unreviewed entries).

Member: methylenetetrahydrofolate reductase (NADH) (EC 1.5.1.54); methylenetetrahydrofolate reductase [NAD(P)H] (EC 1.5.1.20). Genes: Fnod_1279 (A7HMJ3), Fnod_1578 (A7HND8)
  (6S)-5-methyl-5,6,7,8-tetrahydrofolate + NAD(+) = (6R)-5,10-methylene-5,6,7,8-tetrahydrofolate + NADH + H(+) [RHEA:19821]
